# Arrhythmogenic right ventricular cardiomyopathy - Ursus americanus (American black bear)
KEGG pathway uar05412
Organism: Ursus americanus (American black bear) (Eukaryotes > Animals > Mammals > Carnivora)
Derived from the reference map by orthology, which does not show that the pathway is active here.
Class: Human Diseases > Cardiovascular disease

[Interactions and regulation (reference wiring, genes placed by orthology)]
  LAMA1/LAMA2 binds DAG1.
  DAG1 binds DAG1.
  SSPN binds the complex of SGCD + SGCG/SGCZ + SGCB + SGCA/SGCE.
  The complex of SGCD + SGCG/SGCZ + SGCB + SGCA/SGCE binds DAG1.
  DMD binds DAG1.
  CAV3 binds NOS1.
  NOS1 binds the complex of SNTA1/SNTB1/SNTB2 + DTNA + DMD.
  Calcium cation activates RYR2.
  CDH2 binds CDH2.
  CTNNB1 activates TCF7 group (TCF7, TCF7L1, TCF7L2, LEF1).
  JUP activates TCF7 group.
  DSC2 has lost its interaction with DSC2.
  DSG2 has lost its interaction with DSG2.
  DSC2 has lost its interaction with DSG2.
  GJA1/123779672 [GJA1] binds GJA1/123779672 [GJA1].
  DSG2 has lost its interaction with DSC2.

[Genes]
  CTNNB1 (123792803): catenin beta-1 [K02105]
  TCF7 (123790349): transcription factor 7 isoform X1 [K02620]
  TCF7L1 (123799645): LOW QUALITY PROTEIN: transcription factor 7-like 1 [K04490]
  TCF7L2 (123795969): transcription factor 7-like 2 isoform X1 [K04491]
  LEF1 (123793375): lymphoid enhancer-binding factor 1 isoform X1 [K04492]
  CACNA1C (123777895): voltage-dependent L-type calcium channel subunit alpha-1C [K04850]
  CACNA1D (123798762): voltage-dependent L-type calcium channel subunit alpha-1D isoform X1 [K04851]
  CACNA1F (123797184): voltage-dependent L-type calcium channel subunit alpha-1F isoform X1 [K04853]
  CACNA1S (123785763): LOW QUALITY PROTEIN: voltage-dependent L-type calcium channel subunit alpha-1S [K04857]
  CACNA2D1 (123789347): voltage-dependent calcium channel subunit alpha-2/delta-1 isoform X1 [K04858]
  CACNA2D2 (123798700): voltage-dependent calcium channel subunit alpha-2/delta-2 isoform X1 [K04859]
  CACNA2D3 (123798769): voltage-dependent calcium channel subunit alpha-2/delta-3 isoform X1 [K04860]
  CACNA2D4 (123778232): voltage-dependent calcium channel subunit alpha-2/delta-4 [K04861]
  CACNB1 (123779537): voltage-dependent L-type calcium channel subunit beta-1 isoform X1 [K04862]
  CACNB2 (123785661): voltage-dependent L-type calcium channel subunit beta-2 isoform X1 [K04863]
  CACNB3 (123794793): voltage-dependent L-type calcium channel subunit beta-3 isoform X1 [K04864]
  CACNB4 (123782064): voltage-dependent L-type calcium channel subunit beta-4 isoform X1 [K04865]
  CACNG1 (123803189): voltage-dependent calcium channel gamma-1 subunit [K04866]
  CACNG2 (123780589): voltage-dependent calcium channel gamma-2 subunit [K04867]
  CACNG3 (123778843): voltage-dependent calcium channel gamma-3 subunit [K04868]
  CACNG4 (123803085): voltage-dependent calcium channel gamma-4 subunit [K04869]
  CACNG5 (123803011): voltage-dependent calcium channel gamma-5 subunit [K04870]
  CACNG6 (123787038): voltage-dependent calcium channel gamma-6 subunit [K04871]
  CACNG7 (123786994): voltage-dependent calcium channel gamma-7 subunit isoform X1 [K04872]
  CACNG8 (123787039): voltage-dependent calcium channel gamma-8 subunit [K04873]
  RYR2 (123795526): ryanodine receptor 2 [K04962]
  LAMA1 (123782078): laminin subunit alpha-1 isoform X1 [K05637]
  LAMA2 (123797600): laminin subunit alpha-2 isoform X1 [K05637]
  CTNNA3 (123783007): catenin alpha-3 [K05691]
  CTNNA1 (123790298): catenin alpha-1 [K05691]
  CTNNA2 (123799655): catenin alpha [K05691]
  ACTG1 (123777926): actin, cytoplasmic 2 [K05692]
  ACTB (123802532): actin, cytoplasmic 1 [K05692]
  ITGB1 (123784876): integrin beta-1 isoform X1 [K05719]
  SLC8A2 (123776293): sodium/calcium exchanger 2 [K05849]
  SLC8A3 (123799033): sodium/calcium exchanger 3 isoform X1 [K05849]
  SLC8A1 (123799801): sodium/calcium exchanger 1 isoform X1 [K05849]
  ATP2A3 (123776916): sarcoplasmic/endoplasmic reticulum calcium ATPase 3 isoform X1 [K05853; EC 7.2.2.10]
  ATP2A2 (123779203): sarcoplasmic/endoplasmic reticulum calcium ATPase 2 [K05853; EC 7.2.2.10]
  ATP2A1 (123784585): sarcoplasmic/endoplasmic reticulum calcium ATPase 1 isoform X1 [K05853; EC 7.2.2.10]
  DAG1 (123779835): dystroglycan 1 [K06265]
  ITGA2B (123803148): integrin alpha-IIb [K06476]
  ITGA1 (123803661): integrin alpha-1 [K06480]
  ITGA2 (123803701): integrin alpha-2 [K06481]
  ITGA3 (123776779): integrin alpha-3 isoform X1 [K06482]
  ITGA4 (123798102): integrin alpha-4 isoform X1 [K06483]
  ITGA5 (123794668): integrin alpha-5 [K06484]
  ITGA6 (123780702): integrin alpha-6 isoform X1 [K06485]
  ITGAV (123798116): integrin alpha-V isoform X1 [K06487]
  ITGB3 (123803040): integrin beta-3 [K06493]
  ITGB4 (123803018): LOW QUALITY PROTEIN: integrin beta-4 [K06525]
  ITGA7 (123787285): integrin alpha-7 isoform X1 [K06583]
  ITGA8 (123785864): integrin alpha-8 [K06584]
  ITGA9 (123792843): integrin alpha-9 [K06585]
  ITGA10 (123778699): integrin alpha-10 isoform X1 [K06586]
  ITGA11 (123800835): integrin alpha-11 [K06587]
  ITGB5 (123802198): integrin beta-5 isoform X1 [K06588]
  ITGB6 (123781472): integrin beta-6 isoform X1 [K06589]
  ITGB7 (123794706): integrin beta-7 [K06590]
  ITGB8 (123789193): integrin beta-8 isoform X1 [K06591]
  CDH2 (123782033): cadherin-2 [K06736]
  123779672: gap junction alpha-1 protein-like [K07372]
  GJA1 (123793004): gap junction alpha-1 protein [K07372]
  DSG2 (123782030): desmoglein 2 [K07597]
  DSC2 (123782073): desmocollin-2 [K07601]
  DES (123779452): desmin [K07610]
  JUP (123781852): junction plakoglobin [K10056]
  DMD (123787594): dystrophin [K10366]
  DSP (123801502): desmoplakin isoform X1 [K10381]
  SGCD (123788532): delta-sarcoglycan [K12563]
  SGCG (123791975): gamma-sarcoglycan [K12564]
  SGCA (123776804): alpha-sarcoglycan [K12565]
  SGCB (123803993): beta-sarcoglycan [K12566]
  EMD (123787807): emerin [K12569]
  LMNA (123783406): lamin [K12641]
  PKP2 (123801678): plakophilin 2 [K12642]
  CAV3 (123799238): caveolin-3 [K12959]
  NOS1 (123778556): nitric oxide synthase, brain [K13240; EC 1.14.13.39]
  ACTN3 (123778472): alpha-actinin-3 [K21073]
  ACTN2 (123795522): alpha-actinin-2 [K21073]
  SSPN (123801633): sarcospan [K22194]
  SNTA1 (123798398): alpha-syntrophin [K24063]
  SNTB1 (123797745): beta-syntrophin [K24064]
  SNTB2 (123803533): beta-syntrophin [K24064]
  DTNA (123776697): dystrobrevin alpha [K26998]
  SGCE (123789273): epsilon-sarcoglycan [K27061]
  SGCZ (123800907): zeta-sarcoglycan [K27062]
